# Psychrobacter sp. WB2

Carbohydrate-active enzymes of this genome, by CAZy family (locus or protein name [GenBank protein]).
Taxonomy ID: 3043330
Lineage: cellular organisms; Bacteria; Pseudomonadati; Pseudomonadota; Gammaproteobacteria; Moraxellales; Moraxellaceae; Psychrobacter; unclassified Psychrobacter
Glycoside Hydrolases (GH) in 7 proteins; GlycosylTransferases (GT) in 25 proteins; Carbohydrate Esterases (CE) in 2 proteins; Carbohydrate-Binding Modules (CBM) in 5 proteins

GH3 (1): QJS82_10525 (NagZ) [WGV12601.1]
GH23 (3): QJS82_01255 [WGV13343.1]; QJS82_10110 [WGV12524.1]; QJS82_04020 [WGV13857.1]
GH23+CBM50+CBM50+CBM50+CBM50+CBM50+CBM50+CBM50 (1): QJS82_04015 [WGV13856.1]
GH103 (2): QJS82_08395 [WGV12223.1]; QJS82_00145 [WGV13139.1]
GT2 (9): QJS82_08570 (fragment) [WGV12257.1]; QJS82_04400 [WGV13927.1]; QJS82_04775 [WGV14360.1]; QJS82_04720 [WGV13983.1]; QJS82_08585 [WGV12260.1]; QJS82_08565 (fragment) [WGV12256.1]; QJS82_04735 [WGV13986.1]; QJS82_08575 (fragment) [WGV12258.1]; QJS82_08555 [WGV12254.1]
GT4 (6): QJS82_08600 [WGV12263.1]; QJS82_08590 [WGV12261.1]; QJS82_04395 [WGV13926.1]; QJS82_07470 [WGV12057.1]; QJS82_04730 [WGV13985.1]; QJS82_08540 [WGV12252.1]
GT19 (1): QJS82_06280 (LpxB) [WGV14383.1]
GT20 (1): QJS82_04795 [WGV13994.1]
GT28 (1): QJS82_01335 (MurG) [WGV13357.1]
GT30 (1): QJS82_02575 [WGV13587.1]
GT32 (1): QJS82_04405 [WGV13928.1]
GT51 (3): QJS82_00515 [WGV13206.1]; QJS82_03050 (MrcB) [WGV13676.1]; QJS82_02090 (MtgA) [WGV13502.1]
GT119 (2): QJS82_13055 [WGV13047.1]; QJS82_06160 (RodA) [WGV14241.1]
CE4 (1): QJS82_01935 (PuuE) [WGV13471.1]
CE11 (1): QJS82_01375 (LpxC) [WGV13364.1]
CBM50 (4): QJS82_08400 [WGV12224.1]; QJS82_09635 [WGV12441.1]; QJS82_12315 [WGV12924.1]; QJS82_09185 (LysM) [WGV12362.1]